One subsystem of AGORA2 Bradyrhizobium japonicum E109, a genome-scale metabolic model of Bradyrhizobium japonicum E109, version 2.01: 29 reactions and 49 genes.

- Ethanol + NAD+ <=> Acetaldehyde + H+ + NADH in the cytosol. alcohol dehydrogenase (ethanol) (EC 1.1.1.1, 1.1.1.71), encoded by Bradyrhizobium_japonicum_E109__.RAST.CDS.8909 or Bradyrhizobium_japonicum_E109__.RAST.CDS.5977 or Bradyrhizobium_japonicum_E109__.RAST.CDS.1449 or Bradyrhizobium_japonicum_E109__.RAST.CDS.8821 or Bradyrhizobium_japonicum_E109__.RAST.CDS.4280 or Bradyrhizobium_japonicum_E109__.RAST.CDS.7289.
- Acetaldehyde + H2O + NAD+ => Acetate + 2 H+ + NADH in the cytosol. Aldehyde Dehydrogenase (Acetaldehyde, NAD) (EC 1.2.1.3, 1.2.1.5), encoded by Bradyrhizobium_japonicum_E109__.RAST.CDS.7248 or Bradyrhizobium_japonicum_E109__.RAST.CDS.8891 or Bradyrhizobium_japonicum_E109__.RAST.CDS.5314 or Bradyrhizobium_japonicum_E109__.RAST.CDS.1759 or Bradyrhizobium_japonicum_E109__.RAST.CDS.6363 or Bradyrhizobium_japonicum_E109__.RAST.CDS.6239 or Bradyrhizobium_japonicum_E109__.RAST.CDS.4311 or Bradyrhizobium_japonicum_E109__.RAST.CDS.6164 or Bradyrhizobium_japonicum_E109__.RAST.CDS.4140 or Bradyrhizobium_japonicum_E109__.RAST.CDS.792 or Bradyrhizobium_japonicum_E109__.RAST.CDS.5181.
- Acetate + ATP + CoA => Acetyl-CoA + AMP + Diphosphate in the cytosol. Acetyl Coenzyme A Synthetase (EC 6.2.1.1), encoded by Bradyrhizobium_japonicum_E109__.RAST.CDS.563 or Bradyrhizobium_japonicum_E109__.RAST.CDS.6149 or Bradyrhizobium_japonicum_E109__.RAST.CDS.1423 or Bradyrhizobium_japonicum_E109__.RAST.CDS.2015.
- S-Acetyldihydrolipoamide + CoA <=> Acetyl-CoA + dihydrolipoamide in the cytosol. pyruvate dehydrogenase (dihydrolipoamide) reversible (EC 2.3.1.12), encoded by Bradyrhizobium_japonicum_E109__.RAST.CDS.5187.
- dihydrolipoamide + NAD+ => H+ + lipoamide + NADH in the cytosol. pyruvate dehydrogenase (dihydrolipoamide dehydrogenase) (EC 1.8.1.4), encoded by Bradyrhizobium_japonicum_E109__.RAST.CDS.431 or Bradyrhizobium_japonicum_E109__.RAST.CDS.5189.
- D-Glyceraldehyde + H2O + NAD+ => D-glycerate + 2 H+ + NADH in the cytosol. aldehyde dehydrogenase D glyceraldehyde NAD, encoded by Bradyrhizobium_japonicum_E109__.RAST.CDS.7248 or Bradyrhizobium_japonicum_E109__.RAST.CDS.8891 or Bradyrhizobium_japonicum_E109__.RAST.CDS.5314 or Bradyrhizobium_japonicum_E109__.RAST.CDS.1759 or Bradyrhizobium_japonicum_E109__.RAST.CDS.6363 or Bradyrhizobium_japonicum_E109__.RAST.CDS.6239 or Bradyrhizobium_japonicum_E109__.RAST.CDS.4311 or Bradyrhizobium_japonicum_E109__.RAST.CDS.6164 or Bradyrhizobium_japonicum_E109__.RAST.CDS.4140 or Bradyrhizobium_japonicum_E109__.RAST.CDS.792 or Bradyrhizobium_japonicum_E109__.RAST.CDS.5181.
- D-Glycerate 2-phosphate <=> H2O + Phosphoenolpyruvate in the cytosol. Enolase (EC 4.2.1.11), encoded by Bradyrhizobium_japonicum_E109__.RAST.CDS.5175.
- ADP + H+ + Phosphoenolpyruvate => ATP + Pyruvate in the cytosol. Pyruvate Kinase (EC 2.7.1.40), encoded by Bradyrhizobium_japonicum_E109__.RAST.CDS.2373.
- L-lactate + NAD+ <=> H+ + NADH + Pyruvate in the cytosol. L-Lactate Dehydrogenase (EC 1.1.1.27), encoded by Bradyrhizobium_japonicum_E109__.RAST.CDS.5143 or Bradyrhizobium_japonicum_E109__.RAST.CDS.2669 or Bradyrhizobium_japonicum_E109__.RAST.CDS.1972.
- ATP + phosphate + Pyruvate => AMP + H+ + Phosphoenolpyruvate + Diphosphate in the cytosol. Pyruvate,phosphate dikinase. (EC 2.7.9.1), encoded by Bradyrhizobium_japonicum_E109__.RAST.CDS.7598.
- beta D-glucose <=> D-glucose in the cytosol. aldose 1-epimerase (glucose), reversible (EC 5.1.3.3), encoded by Bradyrhizobium_japonicum_E109__.RAST.CDS.6830.
- ATP + D-glucose => ADP + D-Glucose 6-phosphate + H+ in the cytosol. Hexokinase (D-Glucose:ATP) (EC 2.7.1.1, 2.7.1.2), encoded by Bradyrhizobium_japonicum_E109__.RAST.CDS.5396.
- D-Glucose 6-phosphate <=> beta-D-glucose 6-phosphate in the cytosol. alpha-D-Glucose 6-phosphate ketol-isomerase (EC 5.3.1.9), encoded by Bradyrhizobium_japonicum_E109__.RAST.CDS.2763.
- beta-D-glucose 6-phosphate <=> D-Fructose 6-phosphate in the cytosol. beta-D-Glucose 6-phosphate ketol-isomerase (EC 5.3.1.9), encoded by Bradyrhizobium_japonicum_E109__.RAST.CDS.2763.
- ATP + D-Fructose 6-phosphate => ADP + D-Fructose 1,6-bisphosphate + H+ in the cytosol. Phosphofructokinase (EC 2.7.1.11), encoded by Bradyrhizobium_japonicum_E109__.RAST.CDS.7215.
- D-Fructose 1,6-bisphosphate <=> Dihydroxyacetone phosphate + Glyceraldehyde 3-phosphate in the cytosol. Fructose-Bisphosphate Aldolase (EC 4.1.2.13), encoded by (Bradyrhizobium_japonicum_E109__.RAST.CDS.7534 or Bradyrhizobium_japonicum_E109__.RAST.CDS.8648) or Bradyrhizobium_japonicum_E109__.RAST.CDS.8649.
- Dihydroxyacetone phosphate <=> Glyceraldehyde 3-phosphate in the cytosol. Triose-Phosphate Isomerase (EC 5.3.1.1), encoded by Bradyrhizobium_japonicum_E109__.RAST.CDS.5155.
- Glyceraldehyde 3-phosphate + NAD+ + phosphate <=> 3-Phospho-D-glyceroyl phosphate + H+ + NADH in the cytosol. Glyceraldehyde-3-Phosphate Dehydrogenase (EC 1.2.1.12, 1.2.1.59), encoded by Bradyrhizobium_japonicum_E109__.RAST.CDS.8646.
- 3-Phospho-D-glyceroyl phosphate + H2O => 3-Phospho-D-glycerate + H+ + phosphate in the cytosol. Acylphosphatase (EC 3.6.1.7), encoded by Bradyrhizobium_japonicum_E109__.RAST.CDS.4741.
- 3-Phospho-D-glycerate + ATP <=> 3-Phospho-D-glyceroyl phosphate + ADP in the cytosol. Phosphoglycerate Kinase (EC 2.7.2.3), encoded by Bradyrhizobium_japonicum_E109__.RAST.CDS.8647.
- Glyceraldehyde 3-phosphate + NADP+ + phosphate <=> 3-Phospho-D-glyceroyl phosphate + H+ + NADPH in the cytosol. D-Glyceraldehyde-3-phosphate:NADP+ oxidoreductase(phosphorylating) (EC 1.2.1.13, 1.2.1.59), encoded by Bradyrhizobium_japonicum_E109__.RAST.CDS.8646.
- D-Glycerate 2-phosphate <=> 3-Phospho-D-glycerate in the cytosol. Phosphoglycerate Mutase (EC 5.4.2.1, 5.4.2.11, 5.4.2.12), encoded by Bradyrhizobium_japonicum_E109__.RAST.CDS.682 or Bradyrhizobium_japonicum_E109__.RAST.CDS.7235.
- D-Fructose 1,6-bisphosphate + H2O => D-Fructose 6-phosphate + phosphate in the cytosol. Fructose-Bisphosphatase (EC 3.1.3.11), encoded by Bradyrhizobium_japonicum_E109__.RAST.CDS.5697 or Bradyrhizobium_japonicum_E109__.RAST.CDS.7214 or Bradyrhizobium_japonicum_E109__.RAST.CDS.7537.
- D-Glucose 6-phosphate <=> D-Fructose 6-phosphate in the cytosol. Glucose-6-Phosphate Isomerase (EC 5.3.1.9), encoded by Bradyrhizobium_japonicum_E109__.RAST.CDS.2763.
- beta D-Glucose 1-phosphate <=> beta-D-glucose 6-phosphate in the cytosol. phosphoglucomutase (EC 5.4.2.2), encoded by Bradyrhizobium_japonicum_E109__.RAST.CDS.7728.
- D-Glucose 1-phosphate <=> D-Glucose 6-phosphate in the cytosol. Phosphoglucomutase (EC 5.4.2.2, 5.4.2.5, 5.4.2.8), encoded by Bradyrhizobium_japonicum_E109__.RAST.CDS.7775.
- ATP + D-Glucose 1-phosphate + H+ => ADP alpha-D-glucoside(2-) + Diphosphate in the cytosol. glucose-1-phosphate adenylyltransferase (EC 2.7.7.27), encoded by Bradyrhizobium_japonicum_E109__.RAST.CDS.3099 and unknown gene.
- ATP + beta D-glucose => ADP + beta-D-glucose 6-phosphate + H+ in the cytosol. ATPD-glucose 6-phosphotransferase (EC 2.7.1.1), encoded by Bradyrhizobium_japonicum_E109__.RAST.CDS.5396.
- ATP + D-Tagatose 6-phosphate => ADP + H+ + D-Tagatose 1,6-biphosphate in the cytosol. Phosphofructokinase (EC 2.7.1.11), encoded by Bradyrhizobium_japonicum_E109__.RAST.CDS.7215.

Subsystem: Glycolysis/gluconeogenesis